AGORA2 Bacillus rubiinfantis mt2: Phenylalanine metabolism
Organism: Bacillus rubiinfantis mt2
11 reactions and 10 genes.

1. 3-deoxy-D-arabino-heptulosonate 7-phosphate synthetase, EC 4.1.2.15
   D-Erythrose 4-phosphate + Water + Phosphoenolpyruvate -> 2-Dehydro-3-deoxy-D-arabino-heptonate 7-phosphate + hydrogenphosphate  (cytosol)
   Genes: BN1069_RS06485 and unknown genes

2. 3-dehydroquinate synthase, EC 4.2.3.4
   2-Dehydro-3-deoxy-D-arabino-heptonate 7-phosphate -> 3-Dehydroquinate + hydrogenphosphate  (cytosol)
   Genes: BN1069_RS09220

3. 3-dehydroquinate dehydratase, irreversible, EC 4.2.1.10
   3-Dehydroquinate -> 3-Dehydroshikimate + Water  (cytosol)
   Genes: BN1069_RS16350

4. shikimate dehydrogenase, EC 1.1.1.25
   3-Dehydroshikimate + proton + Nicotinamide adenine dinucleotide phosphate - reduced <-> Nicotinamide adenine dinucleotide phosphate + Shikimate  (cytosol)
   Genes: BN1069_RS07810

5. shikimate kinase, EC 2.7.1.71
   ATP + Shikimate -> ADP + proton + Shikimate 5-phosphate  (cytosol)
   Genes: BN1069_RS16355

6. 3-phosphoshikimate 1-carboxyvinyltransferase, EC 2.5.1.19
   Phosphoenolpyruvate + Shikimate 5-phosphate <-> 5-O-(1-Carboxyvinyl)-3-phosphoshikimate + hydrogenphosphate  (cytosol)
   Genes: BN1069_RS09240

7. chorismate synthase, EC 4.2.3.5
   5-O-(1-Carboxyvinyl)-3-phosphoshikimate -> chorismate + hydrogenphosphate  (cytosol)
   Genes: BN1069_RS09215

8. chorismate mutase, EC 5.4.99.5
   chorismate -> Prephenate  (cytosol)
   Genes: BN1069_RS09225

9. L-arogenate:2-oxoglutarate aminotransferase, EC 2.6.1.57
   L-Arogenate + Oxaloacetate <-> L-aspartate + Prephenate  (cytosol)
   Genes: BN1069_RS09230

10. prephenate dehydratase, EC 4.2.1.51
   proton + Prephenate -> Carbon dioxide + Water + keto-phenylpyruvate  (cytosol)
   Genes: BN1069_RS07520

11. Phenylalanine Transaminase, EC 2.6.1.1, 2.6.1.42, 2.6.1.5, 2.6.1.57, 2.6.1.58, 2.6.1.9
   2-Oxoglutarate + L-phenylalanine <-> L-glutamate + keto-phenylpyruvate  (cytosol)
   Genes: BN1069_RS09230 and BN1069_RS09230